Lysine degradation in unclassified Fusobacterium (metagenomic species pangenome msp_0580)
Subsystem of Gut microbiome atlas model msp_0580, a genome-scale metabolic model of unclassified Fusobacterium (metagenomic species pangenome msp_0580). It holds 7 reactions.
The model file names no subsystems; reactions are grouped by the subsystem or pathway that their identifiers have in BiGG, VMH, KEGG or MetaCyc, so a group may be only a fragment of its pathway.

reaction | equation | compartment | EC | gene rule | PMID
rxn00321: L-Lysine 2,3-aminomutase | L-Lysine <=> L-beta-Lysine | cytosol | 5.4.3.2 | - | -
rxn02344: (3S)-3,6-Diaminohexanoate 5,6-aminomutase | L-beta-Lysine <=> (3S,5S)-3,5-Diaminocaproate | cytosol | 5.4.3.3 | - | -
rxn00322: L-Lysine carboxy-lyase | L-Lysine + H+ => CO2 + Cadaverine | cytosol | 4.1.1.18 | - | -
rxn00994: Butanoyl-CoA:acetoacetate CoA-transferase | Butyryl-CoA + Acetoacetate <=> Butyrate + Acetoacetyl-CoA | cytosol | 2.8.3.9 | - | -
rxn02170: L-3-Aminobutyryl-CoA ammonia-lyase | L-3-Aminobutyryl-CoA => NH3 + Crotonyl-CoA | cytosol | 4.3.1.14 | - | -
rxn02351: 5,10-Methylenetetrahydrofolate:glycine hydroxymethyltransferase | Glycine + 4-Trimethylammoniobutanal <=> 3-Hydroxy-N6,N6,N6-trimethyl-L-lysine | cytosol | 2.1.2.1, 4.1.2.- | - | -
rxn02403: L-erythro-3,5-diaminohexanoate:NAD+ oxidoreductase (deaminating) | NADH + NH3 + H+ + (S)-5-Amino-3-oxohexanoate => H2O + NAD + (3S,5S)-3,5-Diaminocaproate | cytosol | 1.4.1.11 | - | -